Sodium channel in epilepsy
Organism: Rattus norvegicus. WikiPathways WP5598.
This pathway was inferred from Homo sapiens pathway WP5598.gpml (WP5598_r142437) with a 94.0% conversion rate.
Classified as: epilepsy

This pathway illustrates the mechanistic information of sodium channel subtypes. The interactions exclusively focus on neuron electrical regulation. The information provides a roadmap for sodium channel dominanted epilepsygenesis.

Steps of the pathway (the order is not curated; it follows the arrows of the diagram):
1. Voltage-gated Na+ channel (VGSC) is linked to CNS neurons; CNS neurons; CNS neurons; CNS neurons in fetal period; Cardiac muscle; Skeletal muscle; Peripheral neurons; Peripheral neurons; Peripheral neurons; Heart, uterus, muscle (Scn4a, Scn3a, Scn10a, Scn8a, Scn7a, Scn2a, Scn5a, Scn9a, Scn1a, Nav1.6, Scn11a)
2. Voltage-gated Na+ channel (VGSC) is linked to (Scn1b, Scn2b, Scn3b, Scn4b)
3. Scn1a drives transcription or translation of Scn1a (PMID 11144347)
4. Scn2a drives transcription or translation of Scn2a (PMID 11144347)
5. Scn3a drives transcription or translation of Scn3a (PMID 11144347)
6. Scn4a drives transcription or translation of Scn4a (PMID 11144347)
7. Scn5a drives transcription or translation of Scn5a (PMID 11144347)
8. Scn8a drives transcription or translation of Nav1.6 (PMID 11144347)
9. Scn9a drives transcription or translation of Scn7a (PMID 11144347)
10. Scn10a drives transcription or translation of Scn10a (PMID 11144347)
11. Scn11a drives transcription or translation of Scn11a (PMID 11144347)
12. Scn7a drives transcription or translation of Scn7a (PMID 11144347)
13. Ig domain is linked to Scn1b [inhibitory neurons] (cleaved by Bace1; PMID 33411695)
14. Scn1b [inhibitory neurons] -> Genetic epilepsy with febrile seizures plus (GEFS+) (PMID 9697698)
15. Scn1b [inhibitory neurons] binds Scn1a [inhibitory neurons] (Not covalently binding; PMID 15525788)
16. Scn1b [inhibitory neurons] is linked to Intracellular domain (ICD) [inhibitory neurons] (cleaved by Psen1 [inhibitory neurons]; PMID 33411695)
17. Scn1a [inhibitory neurons] -> Genetic epilepsy with febrile seizures plus (GEFS+) (PMID 11254445, 11254444)
18. Scn1a [inhibitory neurons] -> Dravet syndrome (PMID 11359211)
19. Scn1a [inhibitory neurons] => Scn1a [inhibitory neurons] (catalysed by Akt1 [inhibitory neurons]; PMID 34375627)
20. Scn1a [inhibitory neurons] drives transcription or translation of Scn1a [inhibitory neurons] (inhibited by Rack1 [inhibitory neurons]; PMID 24436055)
21. Intracellular domain (ICD) [inhibitory neurons] binds DNA [nucleus] (PMID 33411695)
22. DNA [nucleus] -> Transcription regulation [nucleus] (PMID 33411695)
23. Nfasc -> Cell adhesion
24. Nfasc binds Scn3b (PMID 11470829)
25. Nfasc binds Scn1b [inhibitory neurons] (PMID 11470829)
26. Scn3b binds Scn1a [inhibitory neurons]
27. Scn2b [inhibitory neurons] is covalently bonded to Scn1a [inhibitory neurons] (PMID 22992729)
28. Ca²⁺ [inhibitory neurons] binds Scn1a [inhibitory neurons] (dashed line; depolarising; PMID 21726526)
29. FGF13 [inhibitory neurons] -> Genetic epilepsy with febrile seizures plus (GEFS+) (PMID 27073347)
30. FGF13 [inhibitory neurons] binds Scn1a [inhibitory neurons] (dashed line; Depolorizing to Inactivation; PMID 19406745)
31. (Calm1, Ca²⁺) binds Scn1a [inhibitory neurons] (hyperpolarising effect(easier to activate); PMID 21726526)
32. Triciribine [inhibitory neurons] -| Akt1 [inhibitory neurons] (PMID 34375627)
33. Scn4b stimulates Scn2a (inhibited by Prrt2; PMID 36441479)
34. Scn2a -> Benign familial neonatal-infantile seizures (BFNIS) (Gain function mutation; PMID 32599005, 12243921)
35. Scn2a => Scn2a (catalysed by Gsk3b; PMID 24737319, 25615535)
36. Prrt2 is linked to -COOH [excitory neurons]
37. -COOH [excitory neurons] binds Scn2a (PMID 36958475)
38. 2-bromopalmitate binds Scn8a [excitory neurons] (PMID 32161114)
39. Scn8a [excitory neurons] -> Early-infantile epileptic encephalopathies (EIEE) 13 (PMID 22365152, 26029160)
40. Scn8a [excitory neurons] -> Developmental and epileptic encephalopathy (DEE) (PMID 27875746, 27267376, 22365152)
41. Scn8a [excitory neurons] -> Benign familial infantile seizures (BFIS) (PMID 26677014)
42. Scn8a [excitory neurons] drives transcription or translation of SCN8A mRNA [excitory neurons] (PMID 17656373)
43. Scn8a [excitory neurons] => Scn8a [excitory neurons] (catalysed by Camk2a [excitory neurons]; PMID 35805192, 32611770)
44. Scn8a [excitory neurons] -> Reduced action potentials [excitory neurons] (PMID 32611770)
45. Ca²⁺ [excitory neurons] binds Calm1 [excitory neurons] (PMID 9438860)
46. Calm1 [excitory neurons] binds Scn8a [excitory neurons] (PMID 23942337)
47. Calm1 [excitory neurons] stimulates Camk2a [excitory neurons]
48. Camk2a [excitory neurons] -> Neuronal migration [excitory neurons] (PMID 29100089)
49. Fgf12 [excitory neurons] binds Scn8a [excitory neurons] (PMID 21566136, 36029553)
50. Nedd4l [excitory neurons] binds Scn3a [excitory neurons] (PMID 15548568)
51. Scn3a [excitory neurons] -> Early infantile eileptic encephalopathy (gain of function; PMID 29466837)
52. Mapk8ip2 [excitory neurons] binds Fgf12 [excitory neurons] (PMID 11378392)
53. Fgf12 [excitory neurons] binds Scn2a (PMID 21566136, 36029553)
54. 4,9-Anhydro tetrodotoxin [excitory neurons] -| Scn8a [excitory neurons] (PMID 17522141)
55. cannabidiol [excitory neurons] -| Scn8a [excitory neurons] (PMID 27267376)
56. TatCN21 [excitory neurons] binds Scn8a [excitory neurons] (dashed line; PMID 35805192)
57. TatCN21 [excitory neurons] -| Camk2a [excitory neurons] (PMID 35805192)
58. Scn4b [excitory neurons] is covalently bonded to Scn2a (PMID 24297919)
59. FGF13 [excitory neurons] binds Scn2a (PMID 19406745)
60. Nedd4 [excitory neurons] binds Scn2a (stimulated by Ptprn [excitory neurons]; PMID 15548568, 38874331)
61. Nedd4 [excitory neurons] -> Ubiquitination [excitory neurons] (PMID 38874331)
62. Scnm1 [excitory neurons] modifies SCN8A mRNA [excitory neurons] (PMID 17656373, 26076849)
63. Scnm1 [excitory neurons] -> [Rare reflex epilepsy] [excitory neurons] (PMID 26076849)
64. Ca²⁺ [excitory neurons] stimulates Camk2a [excitory neurons]
65. Scn8a [excitory neurons] -> Scn8a [excitory neurons] (promoted by Nav Transportation to the membrane; PMID 25691753)
66. Scn8a [excitory neurons] => Scn8a [excitory neurons] (catalysed by Rnf121 [excitory neurons]; PMID 25691753)
67. Fyn [excitory neurons] binds Scn2a (PMID 17959796)
68. GSK inhibitors [excitory neurons] -| Gsk3b [excitory neurons] (PMID 23640885)
69. Gsk3b [excitory neurons] -| Wee1 [excitory neurons] (PMID 25616418)
70. Fgf14 [excitory neurons] binds Scn2a [excitory neurons] (catalysed by Gsk3b [excitory neurons]; PMID 23640885)
71. Fgf14 [excitory neurons] => Fgf14 [excitory neurons] (catalysed by Gsk3b [excitory neurons], Wee1 [excitory neurons]; PMID 34831326)
72. Akt1 [excitory neurons] -| Gsk3b [excitory neurons]
73. camrelizumab [excitory neurons] -| Pdcd10 [excitory neurons] (PMID 37904722)
74. Pdcd10 [excitory neurons] binds Scn8a [excitory neurons] (PMID 37904722)
75. Fgf14 [excitory neurons] => Fgf14 [excitory neurons] (catalysed by Jak2 [excitory neurons]; PMID 32599005)
76. Fgf14 [excitory neurons] binds Scn8a [excitory neurons] (catalysed by Gsk3b [excitory neurons]; PMID 23640885)
77. Scn8a [excitory neurons] drives transcription or translation of Scn8a [excitory neurons] (stimulated by Tnf [vesicle]; PMID 39088270, 37052249)
78. Scn8a [excitory neurons] -> Brain tumor–related epilepsy (BTRE) [excitory neurons] (PMID 39088270)
79. infliximab [vesicle] -| Tnf [vesicle] (PMID 39088270)

Gene products (37): Scn4a, Scn3a, Scn10a, Scn8a, Scn7a, Scn2a, Scn5a, Rnf121, Scn1b, Scn9a, Scn1a, Scn11a, Scn2b, Scn3b, Scn4b, Fgf13, Bace1, Akt1, Nfasc, Rack1, Psen1, Calm1, Mapk8ip2, Pdcd10, Ptprn, Gsk3b, Fgf14, Camk2a, Jak2, Nedd4, Nedd4l, Fyn, Fgf12, Tnf, Wee1, Prrt2, Scnm1

Small molecules: DNA, Triciribine, Ca²⁺, infliximab, 4,9-Anhydro tetrodotoxin, 2-bromopalmitate, -COOH, cannabidiol, GSK inhibitors, TatCN21, camrelizumab

Linked pathways: Rare reflex epilepsy
Diagram labels: Gain of function mutation; Loss of function mutation; Hyperpolarization to inactivation; Depolarization to activation; Hyperpolarization to activation; Causing disease; Inhibitory neurons; Membrane; Biological process; SCNM1 mutant reduced the SCN8 mRNA level; Excitory neurons; Dimerization; Rrain tumor–related epilepsy
Notes on components:
- Scn1a: PMID:31928904
- TatCN21: "TatCN21 is a membrane permeable calcium/calmodulin-dependent protein kinase II (CaMKII) inhibitor derived from the inhibitor protein CaMKIIN"
- TatCN21: One letter AA sequence: H-YGRKKRRQRRRKRPPKLGQIGRSKRVVIEDDR-OH Three letter sequence: Tyr-Gly-Arg-Lys-Lys-Arg-Arg-Gln-Arg-Arg-Arg-Lys-Arg-Pro-Pro-Lys-Leu-Gly-Gln-Ile-Gly-Arg-Ser-Lys-Arg-Val-Val-Ile-Glu-Asp-Asp-Arg
- TatCN21: Product code (internal ID): CRB1001584 (from website biosynth); CAS number retrieved from Aladdinsci
- Scn3a: More GoF[https://www.helbiglab.io/blog/scn3a-a-sodium-channel-in-epilepsy-and-brain-malformations]
Literature for components:
- Scn1a: PMID 31928904
- Scn1b: PMID 31928904
- TatCN21: PMID 23583761, 27604243
- Scn2a: PMID 31928904
- Scn8a: PMID 31928904
- Scn3a: PMID 31928904
References:
- Wang Y et al. (2024) A Novel Ubiquitin Ligase Adaptor PTPRN Suppresses Seizure Susceptibility through Endocytosis of Na(V)1.2 Sodium Channels. Adv Sci (Weinh). PMID 38874331
- Kasteleijn-Nolst Trenité DG et al. (2015) Clinical and genetic analysis of a family with two rare reflex epilepsies. Seizure. PMID 26076849
- Penas C et al. (2015) GSK3 inhibitors stabilize Wee1 and reduce cerebellar granule cell progenitor proliferation. Cell Cycle. PMID 25616418
- Chen C et al. (2012) Identification of the cysteine residue responsible for disulfide linkage of Na+ channel α and β2 subunits. J Biol Chem. PMID 22992729
- Wagnon JL et al. (2015) Recurrent and Non-Recurrent Mutations of SCN8A in Epileptic Encephalopathy. Front Neurol. PMID 26029160
- Heron SE et al. (2002) Sodium-channel defects in benign familial neonatal-infantile seizures. Lancet. PMID 12243921
- Xiao ZC et al. (1999) Tenascin-R is a functional modulator of sodium channel beta subunits. J Biol Chem. PMID 10473612
- Goldin AL et al. (2000) Nomenclature of voltage-gated sodium channels. Neuron. PMID 11144347
- Wallace RH et al. (1998) Febrile seizures and generalized epilepsy associated with a mutation in the Na+-channel beta1 subunit gene SCN1B. Nat Genet. PMID 9697698
- Rougier JS et al. (2005) Molecular determinants of voltage-gated sodium channel regulation by the Nedd4/Nedd4-like proteins. Am J Physiol Cell Physiol. PMID 15548568
- Sanchez Trivino CA et al. (2024) Exosomal TNF-α mediates voltage-gated Na+ channel 1.6 overexpression and contributes to brain tumor-induced neuronal hyperexcitability. J Clin Invest. PMID 39088270
- Wall ME et al. (1997) Motions of calmodulin characterized using both Bragg and diffuse X-ray scattering. Structure. PMID 9438860
- Tao-Cheng JH et al. (2013) Effects of CaMKII inhibitor tatCN21 on activity-dependent redistribution of CaMKII in hippocampal neurons. Neuroscience. PMID 23583761
- Schoorlemmer J et al. (2001) Fibroblast growth factor homologous factors are intracellular signaling proteins. Curr Biol. PMID 11378392
- Wadsworth PA et al. (2020) JAK2 regulates Nav1.6 channel function via FGF14(Y158) phosphorylation. Biochim Biophys Acta Mol Cell Res. PMID 32599005
- Reddy Chichili VP et al. (2013) Structural basis for the modulation of the neuronal voltage-gated sodium channel NaV1.6 by calmodulin. Sci Rep. PMID 23942337
- Ogino K et al. (2015) RING finger protein 121 facilitates the degradation and membrane localization of voltage-gated sodium channels. Proc Natl Acad Sci U S A. PMID 25691753
- Küry S et al. (2017) De Novo Mutations in Protein Kinase Genes CAMK2A and CAMK2B Cause Intellectual Disability. Am J Hum Genet. PMID 29100089
- Dong ZF et al. (2014) Transcription of the human sodium channel SCN1A gene is repressed by a scaffolding protein RACK1. Mol Neurobiol. PMID 24436055
- Rosker C et al. (2007) The TTX metabolite 4,9-anhydro-TTX is a highly specific blocker of the Na(v1.6) voltage-dependent sodium channel. Am J Physiol Cell Physiol. PMID 17522141
- (2020) Differential excitatory vs inhibitory SCN expression at single cell level regulates brain sodium channel function in neurodevelopmental disorders Eur J Paediatr Neurol.. PMID 31928904
- Pan Y et al. (2020) S-Palmitoylation of the sodium channel Nav1.6 regulates its activity and neuronal excitability. J Biol Chem. PMID 32161114
- Patel RR et al. (2016) Aberrant epilepsy-associated mutant Nav1.6 sodium channel activity can be targeted with cannabidiol. Brain. PMID 27267376
- Veeramah KR et al. (2012) De novo pathogenic SCN8A mutation identified by whole-genome sequencing of a family quartet affected by infantile epileptic encephalopathy and SUDEP. Am J Hum Genet. PMID 22365152
- Zybura AS et al. (2020) CaMKII enhances voltage-gated sodium channel Nav1.6 activity and neuronal excitability. J Biol Chem. PMID 32611770
- Franchi F et al. (2023) The intramembrane COOH-terminal domain of PRRT2 regulates voltage-dependent Na(+) channels. J Biol Chem. PMID 36958475
- Bouza AA et al. (2021) Sodium channel β1 subunits participate in regulated intramembrane proteolysis-excitation coupling. JCI Insight. PMID 33411695
- Zybura AS et al. (2022) CaMKII Inhibition Attenuates Distinct Gain-of-Function Effects Produced by Mutant Nav1.6 Channels and Reduces Neuronal Excitability. Cells. PMID 35805192
- James TF et al. (2015) The Nav1.2 channel is regulated by GSK3. Biochim Biophys Acta. PMID 25615535
- Claes L et al. (2001) De novo mutations in the sodium-channel gene SCN1A cause severe myoclonic epilepsy of infancy. Am J Hum Genet. PMID 11359211
- Wallace RH et al. (2001) Neuronal sodium-channel alpha1-subunit mutations in generalized epilepsy with febrile seizures plus. Am J Hum Genet. PMID 11254444
- Ratcliffe CF et al. (2001) Sodium channel beta1 and beta3 subunits associate with neurofascin through their extracellular immunoglobulin-like domain. J Cell Biol. PMID 11470829
- Shavkunov AS et al. (2013) The fibroblast growth factor 14·voltage-gated sodium channel complex is a new target of glycogen synthase kinase 3 (GSK3). J Biol Chem. PMID 23640885
- Seiffert S et al. (2022) Modulating effects of FGF12 variants on Na(V)1.2 and Na(V)1.6 being associated with developmental and epileptic encephalopathy and Autism spectrum disorder: A case series. EBioMedicine. PMID 36029553
- Gilchrist J et al. (2013) Crystallographic insights into sodium-channel modulation by the β4 subunit. Proc Natl Acad Sci U S A. PMID 24297919
- Escayg A et al. (2001) A novel SCN1A mutation associated with generalized epilepsy with febrile seizures plus--and prevalence of variants in patients with epilepsy. Am J Hum Genet. PMID 11254445
- Butler KM et al. (2017) De novo and inherited SCN8A epilepsy mutations detected by gene panel analysis. Epilepsy Res. PMID 27875746
- Ai Y et al. (2023) Role of the voltage‑gated sodium channel Nav1.6 in glioma and candidate drugs screening. Int J Mol Med. PMID 37052249
- Brackenbury WJ et al. (2010) Functional reciprocity between Na+ channel Nav1.6 and beta1 subunits in the coordinated regulation of excitability and neurite outgrowth. Proc Natl Acad Sci U S A. PMID 20133873
- Spampanato J et al. (2004) A novel epilepsy mutation in the sodium channel SCN1A identifies a cytoplasmic domain for beta subunit interaction. J Neurosci. PMID 15525788
- Baek JH et al. (2014) Reciprocal changes in phosphorylation and methylation of mammalian brain sodium channels in response to seizures. J Biol Chem. PMID 24737319
- Wong JC et al. (2016) Fgf13 Identified as a Novel Cause of GEFS. Epilepsy Curr. PMID 27073347
- Valente P et al. (2023) A Push-Pull Mechanism Between PRRT2 and β4-subunit Differentially Regulates Membrane Exposure and Biophysical Properties of NaV1.2 Sodium Channels. Mol Neurobiol. PMID 36441479
- Yang Y et al. (2024) Anti-PD-1 treatment protects against seizure by suppressing sodium channel function. CNS Neurosci Ther. PMID 37904722
- Gaudioso C et al. (2011) Calmodulin and calcium differentially regulate the neuronal Nav1.1 voltage-dependent sodium channel. Biochem Biophys Res Commun. PMID 21726526
- Dvorak NM et al. (2021) Pharmacological Inhibition of Wee1 Kinase Selectively Modulates the Voltage-Gated Na(+) Channel 1.2 Macromolecular Complex. Cells. PMID 34831326
- Gardella E et al. (2016) Benign infantile seizures and paroxysmal dyskinesia caused by an SCN8A mutation. Ann Neurol. PMID 26677014
- Howell VM et al. (2007) Evidence for a direct role of the disease modifier SCNM1 in splicing. Hum Mol Genet. PMID 17656373
- Wang C et al. (2011) Identification of novel interaction sites that determine specificity between fibroblast growth factor homologous factors and voltage-gated sodium channels. J Biol Chem. PMID 21566136
- Zaman T et al. (2018) Mutations in SCN3A cause early infantile epileptic encephalopathy. Ann Neurol. PMID 29466837
- Ahn M et al. (2007) Regulation of Na(v)1.2 channels by brain-derived neurotrophic factor, TrkB, and associated Fyn kinase. J Neurosci. PMID 17959796
- Ahmed ME et al. (2017) Beneficial Effects of a CaMKIIα Inhibitor TatCN21 Peptide in Global Cerebral Ischemia. J Mol Neurosci. PMID 27604243
- Arribas-Blázquez M et al. (2021) Regulation of the voltage-dependent sodium channel Na(V)1.1by AKT1. Neuropharmacology. PMID 34375627
- Goetz R et al. (2009) Crystal structure of a fibroblast growth factor homologous factor (FHF) defines a conserved surface on FHFs for binding and modulation of voltage-gated sodium channels. J Biol Chem. PMID 19406745